MapMan bin: Cytoskeleton organisation > microtubular network > alpha-beta-Tubulin heterodimer
Species: Chenopodium quinoa
Database: MapMan bin assignment (MapMan store resource 546)
Identifier: 20.1.1
Parent bin: Cytoskeleton organisation > microtubular network
Child terms with annotated genes: Cytoskeleton organisation > microtubular network > alpha-beta-Tubulin heterodimer > component alpha-Tubulin (7); Cytoskeleton organisation > microtubular network > alpha-beta-Tubulin heterodimer > component beta-Tubulin (12)

Cytoskeleton organisation > microtubular network > alpha-beta-Tubulin heterodimer > component alpha-Tubulin (7):
aur62003141-ra aur62007961-ra aur62008381-ra aur62015276-ra aur62021717-ra aur62032724-ra aur62040908-ra

Cytoskeleton organisation > microtubular network > alpha-beta-Tubulin heterodimer > component beta-Tubulin (12):
aur62000222-ra, aur62001712-ra, aur62006568-ra, aur62010597-ra, aur62010672-ra, aur62017211-ra, aur62017240-ra, aur62018378-ra, aur62020068-ra, aur62030284-ra, aur62033900-ra, aur62041904-ra
